86105.3 (emmamglass/ProbioticsAndWomensHealth): Glycerolipid metabolism
Organism: Candidatus Jidaibacter acanthamoebae
3 reactions and 4 genes.
The model file names no subsystems; reactions are grouped by the subsystem or pathway that their identifiers have in BiGG, VMH, KEGG or MetaCyc, so a group may be only a fragment of its pathway.
The model names genes by KEGG entries, such as vig:BKP57_15180. These are probably homologs, not this organism's own genes.

1. Sn-Glycerol-3-Phosphate Phosphohydrolase (rxn00610_c), EC 3.1.3.21
   Glycerol-3-phosphate + H2O -> Glycerol + Phosphate  (cytosol)
   Genes: vig:BKP57_15180 or labp:FJ695_11075

2. Phosphatidylglycerol:Membrane-Derived-Oligosaccharide-D-Glucose Glycerophosphotransferase (rxn06850_c), EC 2.7.8.20
   Phosphatidylglycerol + Diglucosyl-diacylglycerol <-> Glycerophosphoglycoglycerolipid + 1,2-Diacyl-sn-glycerol  (cytosol)
   Genes: pste:PSTEL_21300

3. UDPglucose:1,2-diacylglycerol 3-D-glucosyltransferase (rxn06219_c), EC 2.4.1.157, 2.4.1.336
   UDP-glucose + 1,2-Diacyl-sn-glycerol <-> Glcbeta1->3acyl2Gro + UDP  (cytosol)
   Genes: taci:TDSAC_0171